Protein modification > targeting peptide maturation > mitochondrion > IMP inner mitochondrial membrane signal peptidase heterodimer > component IMP1
Sorghum bicolor, MapMan bin assignment (PLAZA 5.0)

Identifier: 18.11.2.1.1
Parent bin: Protein modification > targeting peptide maturation > mitochondrion > IMP inner mitochondrial membrane signal peptidase heterodimer

Genes assigned to this bin (2):
- LOC8067474 (mitochondrial inner membrane protease subunit 1)
- LOC8068313 (mitochondrial inner membrane protease subunit 1)
